CRISPR-Cas system in Desulfolutivibrio sulfoxidireducens DSM 107105

Genome GCF_013376475.1 (Thermodesulfobacteriota); 13 of 46 orthologous groups present.

- Cas3, CRISPR-Cas type I system-associated endonuclease/helicase Cas3 (COG1203): GD604_RS14775 (WP_246287758.1, 917 aa)
- Csm5, CRISPR-Cas system type III CSM-effector complex subunit Csm5, RAMP superfamily Cas7 group (COG1332): GD604_RS06030 (WP_176637280.1, 516 aa)
- Csm3, CRISPR-Cas system type III CSM-effector complex subunit Csm3, RAMP superfamily Cas7 group (COG1337): GD604_RS06020 (WP_176637278.1, 233 aa)
- Cas2, CRISPR/Cas system-associated endoribonuclease Cas2 (COG1343): GD604_RS06055 (WP_176637285.1, 91 aa), GD604_RS06060 (WP_176637286.1, 92 aa)
- Cas10, CRISPR/Cas system-associated protein Cas10, large subunit of type III CRISPR-Cas systems, contains HD superfamily nuclease domain (COG1353): GD604_RS06010 (WP_176637276.1, 833 aa)
- Csm2, CRISPR-Cas system type III CSM-effector complex small subunit Csm2 (COG1421): GD604_RS06015 (WP_176637277.1, 139 aa)
- Cas1, CRISPR-Cas system-associated integrase Cas1 (COG1518): GD604_RS06050 (WP_176637284.1, 378 aa), GD604_RS14805 (WP_176637962.1, 303 aa)
- Csm4, CRISPR-Cas system type III CSM-effector complex subunit Csm4, RAMP superfamily Cas5 group (COG1567): GD604_RS06025 (WP_176637279.1, 352 aa)
- Csa3, CRISPR-associated protein Csa3, CARF domain (COG3415): GD604_RS02030 (WP_176636903.1, 122 aa), GD604_RS06380 (WP_246287940.1, 395 aa), GD604_RS07555 (WP_176637412.1, 208 aa), GD604_RS09975 (WP_246287674.1, 395 aa), GD604_RS12900 (WP_176631838.1, 317 aa), GD604_RS12925 (WP_176631841.1, 171 aa), GD604_RS14815 (WP_246287760.1, 395 aa), GD604_RS18075 (WP_246287814.1, 395 aa)
- Cas6a, CRISPR/Cas system endoribonuclease Cas6, RAMP superfamily (COG5551): GD604_RS06000 (WP_176637274.1, 312 aa)
- Cas6e, CRISPR-Cas system endoribonuclease Cas6e, RAMP superfamily (COG5934): GD604_RS14790 (WP_176637959.1, 377 aa)
- Cas8e, CRISPR-Cas system type I-E effector complex large subunit Cas8e (COG5942): GD604_RS14780 (WP_176637957.1, 556 aa)
- Cse2gr11, CRISPR-Cas system type I-E effector complex small subunit Cse2 (COG5949): GD604_RS14785 (WP_176637958.1, 180 aa)
Not found in this genome: Cmr4 (COG1336), Cmr1 (COG1367), Cas4 (COG1468), Csx1 (COG1517), Cas6 (COG1583), Cmr6 (COG1604), Cas5 (COG1688), Cmr3 (COG1769), Cas7 (COG1857), Cas3 (COG2254), Cmr5 (COG3337), Cas9 (COG3513), Cas7 (COG3649), Csm6 (COG4006), Cas4 (COG4343), Cas10d (COG5930), Cas12a (COG5931), Cas3f (COG5932), Cas5f (COG5933), Cas6f (COG5935), Cas7f (COG5936), Cas8a4 (COG5937), Cas8b1 (COG5938), Cas8b2 (COG5939), Cas8b3 (COG5940), Cas8c (COG5941), Cas8f (COG5943), Cas8g1 (COG5944), Csb1gr7 (COG5945), Csb5gr5 (COG5946), Csc1gr5 (COG5947), Csc2gr7 (COG5948), Csx10gr5 (COG5950)
